Mannheimia haemolytica 193

Carbohydrate-active enzymes of this genome, by CAZy family (locus or protein name [GenBank protein]).
Taxonomy ID: 75985
Lineage: cellular organisms; Bacteria; Pseudomonadati; Pseudomonadota; Gammaproteobacteria; Pasteurellales; Pasteurellaceae; Mannheimia
Glycoside Hydrolases (GH) in 22 proteins; GlycosylTransferases (GT) in 34 proteins; Carbohydrate Esterases (CE) in 2 proteins; Carbohydrate-Binding Modules (CBM) in 6 proteins

GH2 (1): CKG23_01580 [ASW35406.1]
GH3 (1): CKG23_10255 [ASW36983.1]
GH13 (1): CKG23_03080 [ASW35679.1]
GH19 (1): CKG23_05800 [ASW36177.1]
GH23 (3): CKG23_13420 [ASW37564.1]; CKG23_06570 [ASW36320.1]; CKG23_02130 [ASW35507.1]
GH24 (3): CKG23_06120 [ASW36236.1]; CKG23_05300 [ASW36083.1]; CKG23_07440 [ASW36474.1]
GH29 (1): CKG23_12965 [ASW37487.1]
GH32 (1): CKG23_12125 [ASW37327.1]
GH33 (1): CKG23_07820 [ASW36542.1]
GH77 (2): CKG23_10745 [ASW37075.1]; CKG23_03065 [ASW35676.1]
GH102 (1): CKG23_08645 [ASW36687.1]
GH108 (2): CKG23_04720 [ASW35977.1]; CKG23_11205 [ASW37162.1]
GHnc (2): CKG23_08405 [ASW36648.1]; CKG23_01205 [ASW35337.1]
GT2 (4): CKG23_08680 [ASW36693.1]; CKG23_03715 [ASW35796.1]; CKG23_03710 [ASW35795.1]; CKG23_12055 [ASW37314.1]
GT5 (1): CKG23_08895 [ASW37765.1]
GT8 (2): CKG23_12745 [ASW37444.1]; CKG23_12580 [ASW37415.1]
GT9 (5): CKG23_09950 [ASW36925.1]; CKG23_08675 [ASW36692.1]; CKG23_01815 [ASW35450.1]; CKG23_01810 (WaaF) [ASW35449.1]; CKG23_03300 [ASW35722.1]
GT19 (1): CKG23_01000 [ASW35307.1]
GT25 (2): CKG23_03700 [ASW35793.1]; CKG23_10140 [ASW36961.1]
GT26 (1): CKG23_00945 [ASW35304.1]
GT28 (1): CKG23_02200 (MurG) [ASW35516.1]
GT30 (1): CKG23_03875 [ASW35827.1]
GT32 (1): CKG23_12890 [ASW37472.1]
GT35 (1): CKG23_03070 [ASW35677.1]
GT41 (1): CKG23_00825 [ASW35283.1]
GT51 (3): CKG23_01570 (MrcB) [ASW35404.1]; CKG23_05535 [ASW36126.1]; CKG23_03440 [ASW35748.1]
GT52 (2): CKG23_03695 [ASW35792.1]; CKG23_12065 [ASW37316.1]
GT56 (1): CKG23_00935 [ASW35302.1]
GT107+GT107 (1): CKG23_00015 [ASW35151.1]
GT119 (2): CKG23_00260 [ASW35185.1]; CKG23_02205 (FtsW) [ASW35517.1]
GT120 (1): CKG23_00940 [ASW35303.1]
GT121 (1): CKG23_12030 [ASW37310.1]
GT129 (1): CKG23_03705 [ASW35794.1]
GTnc (1): CKG23_09955 [ASW36926.1]
CE9 (1): CKG23_11765 [ASW37260.1]
CE11 (1): CKG23_02170 (LpxC) [ASW35510.1]
CBM48+GH13 (2): CKG23_08910 [ASW36734.1]; CKG23_08905 (GlgX) [ASW36733.1]
CBM50 (4): CKG23_03895 [ASW35831.1]; CKG23_01710 [ASW35430.1]; CKG23_01700 [ASW35428.1]; CKG23_02100 [ASW35504.1]